Pathway: Novobiocin biosynthesis - Bordetella petrii
KEGG pathway bpt00401
Organism: Bordetella petrii (Prokaryotes > Bacteria > Betaproteobacteria > Bordetella)
Derived from the reference map by orthology, which does not show that the pathway is active here.
Class: Metabolism > Biosynthesis of other secondary metabolites

[Reactions]
L-Tyrosine <=> 3-(4-Hydroxyphenyl)pyruvate. L-Tyrosine + 2-Oxoglutarate <=> 3-(4-Hydroxyphenyl)pyruvate + L-Glutamate (R00734, EC 2.6.1.1, 2.6.1.57, 2.6.1.9). Catalysed by aspartate aminotransferase: Bpet3801, aspC (Bpet4447); histidinol-phosphate aminotransferase: hisC1 (Bpet0137), hisC2 (Bpet1886), hisC3 (Bpet2024); aromatic-amino-acid transaminase: tyrB (Bpet2781).
Prephenate => 3-(4-Hydroxyphenyl)pyruvate. Prephenate + NAD+ <=> 3-(4-Hydroxyphenyl)pyruvate + CO2 + NADH + H+ (R01728, EC 1.3.1.12). Catalysed by prephenate dehydrogenase: tyrA (Bpet1887).
